Pentose phosphate pathway in Dyadobacter beijingensis DSM 21582
Subsystem of AGORA2 Dyadobacter beijingensis DSM 21582, a genome-scale metabolic model of Dyadobacter beijingensis DSM 21582, version 2.01. It holds 29 reactions and 47 genes.

- ATP + 2-deoxy-D-ribose → 2-deoxy-D-ribose 5-phosphate(2-) + ADP + H+ in the cytosol. Deoxyribokinase (EC 2.7.1.15), encoded by g.29596.CDS.148 or g.29596.CDS.1219 or g.29596.CDS.6106.
- 2-deoxy-D-ribose 5-phosphate(2-) ⇌ Acetaldehyde + Glyceraldehyde 3-phosphate in the cytosol. 2-Deoxy-D-ribose-5-phosphate acetaldehyde-lyase (EC 4.1.2.4), encoded by g.29596.CDS.6022.
- 2-Dehydro-3-deoxy-D-gluconate 6-phosphate ⇌ Glyceraldehyde 3-phosphate + Pyruvate in the cytosol. 2-dehydro-3-deoxy-D-gluconate-6-phosphate (EC 4.1.2.14), encoded by 1121482.3.peg.1611 or 1121482.3.peg.3639.
- Glyceraldehyde 3-phosphate + Sedoheptulose 7-phosphate ⇌ D-Erythrose 4-phosphate + D-Fructose 6-phosphate in the cytosol. Transaldolase (EC 2.2.1.2), encoded by 1121482.3.peg.2539.
- Sedoheptulose 1,7-bisphosphate ⇌ Dihydroxyacetone phosphate + D-Erythrose 4-phosphate in the cytosol. Sedoheptulose 1,7-bisphosphate D-glyceraldehyde-3-phosphate-lyase (EC 4.1.2.13), encoded by g.29596.CDS.397 or g.29596.CDS.4694.
- D-Erythrose 4-phosphate + D-xylulose 5-phosphate(2-) ⇌ D-Fructose 6-phosphate + Glyceraldehyde 3-phosphate in the cytosol. Transketolase (EC 2.2.1.1), encoded by 1121482.3.peg.1151 or 1121482.3.peg.1152 or 1121482.3.peg.2597 or 1121482.3.peg.2599 or 1121482.3.peg.402 or 1121482.3.peg.403.
- alpha-D-Ribose 5-phosphate + D-xylulose 5-phosphate(2-) ⇌ Glyceraldehyde 3-phosphate + Sedoheptulose 7-phosphate in the cytosol. Transketolase (EC 2.2.1.1), encoded by 1121482.3.peg.1151 or 1121482.3.peg.1152 or 1121482.3.peg.2597 or 1121482.3.peg.2599 or 1121482.3.peg.402 or 1121482.3.peg.403.
- ATP + Sedoheptulose 7-phosphate → ADP + H+ + Sedoheptulose 1,7-bisphosphate in the cytosol. ATPSedoheptulose 7-phosphate 1-phosphotransferase (EC 2.7.1.11), encoded by g.29596.CDS.984 or g.29596.CDS.3294.
- beta-D-glucose 6-phosphate + NADP+ ⇌ 6-phospho-D-glucono-1,5-lactone + H+ + NADPH in the cytosol. beta-D-Glucose-6-phosphateNADP+ 1-oxoreductase (EC 1.1.1.49), encoded by 1121482.3.peg.2706.
- 6-phospho-D-glucono-1,5-lactone + H2O → 6-Phospho-D-gluconate + H+ in the cytosol. 6-Phosphogluconolactonase (EC 3.1.1.31), encoded by 1121482.3.peg.201 or 1121482.3.peg.2707.
- 6-Phospho-D-gluconate + NADP+ → CO2 + NADPH + D-ribulose 5-phosphate(2-) in the cytosol. Phosphogluconate Dehydrogenase (EC 1.1.1.351, 1.1.1.44), encoded by 1121482.3.peg.2705.
- D-ribulose 5-phosphate(2-) ⇌ D-xylulose 5-phosphate(2-) in the cytosol. Ribulose 5-Phosphate 3-Epimerase (EC 5.1.3.1), encoded by g.29596.CDS.2013 or g.29596.CDS.130.
- alpha-D-Ribose 5-phosphate ⇌ D-ribulose 5-phosphate(2-) in the cytosol. Ribose-5-Phosphate Isomerase (EC 5.3.1.6), encoded by 1121482.3.peg.1091 or 1121482.3.peg.2374.
- 6-Phospho-D-gluconate + NAD+ → CO2 + NADH + D-ribulose 5-phosphate(2-) in the cytosol. phosphogluconate dehydrogenase, NAD-dependent, encoded by g.29596.CDS.2644.
- D-Glucose 6-phosphate + NADP+ → 6-phospho-D-glucono-1,5-lactone + H+ + NADPH in the cytosol. glucose 6-phosphate dehydrogenase, encoded by 1121482.3.peg.2706.
- D-glucose [periplasm] + H2O [periplasm] + Ubiquinone-8 [cytosol] → D-gluconate [periplasm] + H+ [periplasm] + Ubiquinol-8 [cytosol]. Glucose dehydrogenase (ubiquinone-8 as acceptor), periplasmatic, no gene assigned.
- beta D-glucose + NAD+ ⇌ Gluconolactone + H+ + NADH in the cytosol. beta-D-Glucose:NAD+ 1-oxoreductase (EC 1.1.1.47), encoded by 1121482.3.peg.3401.
- Gluconolactone + H2O ⇌ D-gluconate + H+ in the cytosol. D-Glucono-1,5-lactone lactonohydrolase (EC 3.1.1.17), encoded by 1121482.3.peg.2228 or 1121482.3.peg.2386 or 1121482.3.peg.553 or 1121482.3.peg.940.
- D-gluconate → 2-Dehydro-3-deoxy-D-gluconate + H2O in the cytosol. Gluconate dehydratase (EC 4.2.1.39), encoded by 1121482.3.peg.3541 or 1121482.3.peg.3644 or 1121482.3.peg.5306.
- ATP + D-gluconate → 6-Phospho-D-gluconate + ADP + H+ in the cytosol. gluconokinase (EC 2.7.1.12), encoded by g.29596.CDS.2792 or g.29596.CDS.2792.
- beta D-glucose + NADP+ ⇌ Gluconolactone + H+ + NADPH in the cytosol. beta-D-Glucose:NADP+ 1-oxoreductase (EC 1.1.1.47), encoded by 1121482.3.peg.3401.
- beta D-glucose + Menaquinone 8 → Gluconolactone + Menaquinol 8 in the cytosol. beta-D-Glucose:quinone 1-oxoreductase (menaquinone), irreversible, encoded by 1121482.3.peg.2450 or 1121482.3.peg.2843 or 1121482.3.peg.3199 or 1121482.3.peg.3641 or 1121482.3.peg.4103 or 1121482.3.peg.5784.
- beta D-glucose + Ubiquinone-8 → Gluconolactone + Ubiquinol-8 in the cytosol. beta-D-Glucose:quinone 1-oxoreductase (ubiquinone), irreversible, encoded by 1121482.3.peg.2450 or 1121482.3.peg.2843 or 1121482.3.peg.3199 or 1121482.3.peg.3641 or 1121482.3.peg.4103 or 1121482.3.peg.5784.
- alpha-D-Ribose 1-phosphate ⇌ alpha-D-Ribose 5-phosphate in the cytosol. Phosphopentomutase (EC 5.4.2.-, 5.4.2.2, 5.4.2.7), encoded by g.29596.CDS.701 or g.29596.CDS.585.
- ATP + alpha-D-Ribose 5-phosphate ⇌ AMP + H+ + 5-Phospho-alpha-D-ribose 1-diphosphate in the cytosol. Phosphoribosylpyrophosphate Synthetase (EC 2.7.6.1), encoded by g.29596.CDS.3340.
- ATP + D-ribose → ADP + H+ + alpha-D-Ribose 5-phosphate in the cytosol. Ribokinase (EC 2.7.1.15), encoded by g.29596.CDS.6106 or g.29596.CDS.1219 or g.29596.CDS.148.
- ATP + D-ribulose → ADP + H+ + D-ribulose 5-phosphate(2-) in the cytosol. D-Ribulokinase (EC 2.7.1.47), encoded by g.29596.CDS.100 or g.29596.CDS.2933.
- ATP + L-Ribulose → ADP + H+ + L-Ribulose 5-phosphate in the cytosol. L-ribulokinase (L-ribulose) (EC 2.7.1.16), encoded by g.29596.CDS.100.
- ATP + D-xylulose → ADP + H+ + D-xylulose 5-phosphate(2-) in the cytosol. Xylulokinase (EC 2.7.1.17), encoded by g.29596.CDS.1947.